Glycine and Serine Metabolism in Paeniglutamicibacter antarcticus W2
Subsystem of EMBL GEMs Paeniglutamicibacter antarcticus W2, a genome-scale metabolic model of Paeniglutamicibacter antarcticus W2. It holds 11 reactions and 14 genes.
The model file names no subsystems; reactions are grouped by the subsystem or pathway that their identifiers have in BiGG, VMH, KEGG or MetaCyc, so a group may be only a fragment of its pathway.

1. D-serine dehydrogenase
   Nicotinamide adenine dinucleotide phosphate + D-Serine <=> 2-Aminomalonate semialdehyde + H+ + Nicotinamide adenine dinucleotide phosphate - reduced  (cytosol)
   Genes: WP_068737746.1

2. L-serine dehydrogenase, EC 1.1.1.276
   Nicotinamide adenine dinucleotide phosphate + L-Serine <=> 2-Aminomalonate semialdehyde + H+ + Nicotinamide adenine dinucleotide phosphate - reduced  (cytosol)
   Genes: WP_068737746.1

3. Glycerate kinase, EC 2.7.1.31
   ATP + (R)-Glycerate => D-Glycerate 2-phosphate + ADP + H+  (cytosol)
   Genes: WP_068732676.1

4. Phosphoglycerate dehydrogenase, EC 1.1.1.95
   3-Phospho-D-glycerate + Nicotinamide adenine dinucleotide => 3-Phosphohydroxypyruvate + H+ + Nicotinamide adenine dinucleotide - reduced  (cytosol)
   Genes: WP_068735307.1 or WP_068735331.1

5. Phosphoserine transaminase, EC 2.6.1.52
   3-Phosphohydroxypyruvate + L-Glutamate => 2-Oxoglutarate + O-Phospho-L-serine  (cytosol)
   Genes: WP_068734769.1

6. Phosphoserine phosphatase (L-serine), EC 3.1.3.3
   H2O + O-Phospho-L-serine => Phosphate + L-Serine  (cytosol)
   Genes: WP_068732283.1 or WP_084382497.1

7. Glycine hydroxymethyltransferase, reversible, EC 2.1.2.1
   L-Serine + 5,6,7,8-Tetrahydrofolate <=> Glycine + H2O + 5,10-Methylenetetrahydrofolate  (cytosol)
   Genes: WP_068732969.1 or WP_068737037.1

8. Glycine C-acetyltransferase, EC 2.3.1.37
   Acetyl-CoA + Glycine <=> L-2-Amino-3-oxobutanoate + Coenzyme A  (cytosol)
   Genes: WP_068738672.1

9. L-serine deaminase, EC 4.3.1.19
   L-Serine => Ammonium + Pyruvate  (cytosol)
   Genes: WP_068732971.1 or WP_068736868.1

10. D-serine deaminase, EC 4.3.1.18
   D-Serine => Ammonium + Pyruvate  (cytosol)
   Genes: WP_068732650.1 or WP_068732971.1

11. L-threonine dehydrogenase, EC 1.1.1.103
   Nicotinamide adenine dinucleotide + L-Threonine => L-2-Amino-3-oxobutanoate + H+ + Nicotinamide adenine dinucleotide - reduced  (cytosol)
   Genes: WP_068738674.1

Genes: WP_068737746.1, WP_068732969.1, WP_068737037.1, WP_068738672.1, WP_068732676.1, WP_068735307.1, WP_068735331.1, WP_068734769.1, WP_068732283.1, WP_084382497.1, WP_068732650.1, WP_068732971.1, WP_068736868.1, WP_068738674.1